Menaquinone biosynthesis in Nonomuraea jiangxiensis

Class: Quinol/quinone metabolism. Proteins placed by automatic annotation (unreviewed entries).

Sub-pathway: menaquinol from 1,4-dihydroxy-2-naphthoate
Step 1 of 2: 1,4-dihydroxy-2-naphthoate polyprenyltransferase (EC 2.5.1.74). Genes: menA (SAMN05421869_132100, A0A1G9NT88)
  an all-trans-polyprenyl diphosphate + 1,4-dihydroxy-2-naphthoate + H(+) = a 2-demethylmenaquinol + CO2 + diphosphate [RHEA:26478]
Step 2 of 2: demethylmenaquinone methyltransferase (EC 2.1.1.163). Genes: menG (SAMN05421869_127133, A0A1G9L8F9)
  a 2-demethylmenaquinol + S-adenosyl-L-methionine = a menaquinol + S-adenosyl-L-homocysteine + H(+) [RHEA:42640]

Not placed at a step:
Member: o-succinylbenzoate synthase (EC 4.2.1.113). Genes: menC (SAMN05421869_105224, A0A1G8JYI3)
  (1R,6R)-6-hydroxy-2-succinyl-cyclohexa-2,4-diene-1-carboxylate = 2-succinylbenzoate + H2O [RHEA:10196]
Member: 2-succinyl-5-enolpyruvyl-6-hydroxy-3-cyclohexene-1-carboxylic-acid synthase (EC 2.2.1.9). Genes: menD (SAMN05421869_105223, A0A1G8JYG7)
  isochorismate + 2-oxoglutarate + H(+) = 5-enolpyruvoyl-6-hydroxy-2-succinyl-cyclohex-3-ene-1-carboxylate + CO2 [RHEA:25593]
Member: 1,4-dihydroxy-2-naphthoyl-CoA synthase (EC 4.1.3.36). Genes: menB (SAMN05421869_113175, A0A1G8Y5K2)
  2-succinylbenzoyl-CoA + H(+) = 1,4-dihydroxy-2-naphthoyl-CoA + H2O [RHEA:26562]
Other members. Genes: SAMN05421869_11675 (A0A1G9C582)
